One subsystem of AGORA2 Corynebacterium efficiens YS 314, a genome-scale metabolic model of Corynebacterium efficiens YS 314, version 2.01: 7 reactions and 5 genes.

1. Erythrose 4-phosphate dehydrogenase, EC 1.2.1.72
   D-Erythrose 4-phosphate + H2O + NAD+ <=> 4-Phospho-D-erythronate + 2 H+ + NADH  (cytosol)
   Genes: CE_RS08500
   MetaNetX MNXR1822

2. Pyridoxine biosynthesis glutamine amidotransferase, EC 2.4.2.-
   Glyceraldehyde 3-phosphate + L-glutamine + D-ribulose 5-phosphate(2-) => L-glutamate + 3 H2O + H+ + phosphate + Pyridoxal 5-phosphate  (cytosol)
   Genes: CE_RS08855
   MetaNetX MNXR79873

3. O-Phospho-4-hydroxy-L-threonine:2-oxoglutarate aminotransferase, EC 2.6.1.52
   L-glutamate + 2-Oxo-3-hydroxy-4-phosphobutanoate <=> 2-Oxoglutarate + O-Phospho-4-hydroxy-L-threonine  (cytosol)
   Genes: CE_RS04630
   MetaNetX MNXR32039

4. 4-Hydroxy-L-threonine synthase, EC 4.2.3.1
   H2O + O-Phospho-4-hydroxy-L-threonine => 4-Hydroxy-L-threonine + phosphate  (cytosol)
   Genes: CE_RS10520
   MetaNetX MNXR239

5. Pyridoxamine Kinase, EC 2.7.1.35
   ATP + Pyridoxamine => ADP + H+ + Pyridoxamine 5-phosphate  (cytosol)
   Genes: CE_RS04995
   Rhea 25107; KEGG R02493; MetaNetX MNXR103357

6. Pyridoxal Kinase, EC 2.7.1.35
   ATP + Pyridoxal => ADP + H+ + Pyridoxal 5-phosphate  (cytosol)
   Genes: CE_RS04995
   Rhea 10227; KEGG R00174; MetaNetX MNXR103361

7. Pyridoxine Kinase, EC 2.7.1.35
   ATP + Pyridoxine => ADP + H+ + Pyridoxine 5-phosphate  (cytosol)
   Genes: CE_RS04995
   Rhea 25111; KEGG R01909; MetaNetX MNXR103362

Subsystem: Vitamin B6 metabolism